Organism: Sutterella megalosphaeroides 6FBBBH3, genome GCF_003609995.1 (Betaproteobacteria); 6 of 12 orthologous groups of one pathway present.

- MenH, 2-succinyl-6-hydroxy-2,4-cyclohexadiene-1-carboxylate synthase (COG0596; EC 4.2.99.20): S6FBBBH3_RS00835 (WP_120175929.1, 294 aa), S6FBBBH3_RS01290 (WP_120176032.1, 306 aa)
  5-enolpyruvoyl-6-hydroxy-2-succinyl-cyclohex-3-ene-1-carboxylate = (1R,6R)-6-hydroxy-2-succinyl-cyclohexa-2,4-diene-1-carboxylate + pyruvate
- MenE/FadK, O-succinylbenzoic acid-CoA ligase (COG0318; EC 6.2.1.26): S6FBBBH3_RS03875 (WP_120176502.1, 452 aa), S6FBBBH3_RS10910 (WP_120177746.1, 559 aa)
  2-succinylbenzoate + ATP + CoA = 2-succinylbenzoyl-CoA + AMP + diphosphate
- MenB, 1,4-dihydroxy-2-naphthoyl-CoA synthase (COG0447; EC 4.1.3.36): S6FBBBH3_RS03870 (WP_120176501.1, 283 aa)
  2-succinylbenzoyl-CoA + H(+) = 1,4-dihydroxy-2-naphthoyl-CoA + H2O
- FadM, 1,4-dihydroxy-2-naphthoyl-CoA hydrolase (COG0824; EC 3.1.2.28): S6FBBBH3_RS01675 (WP_120176131.1, 162 aa), S6FBBBH3_RS02235 (WP_120176225.1, 141 aa), S6FBBBH3_RS10665 (WP_120177702.1, 149 aa)
  1,4-dihydroxy-2-naphthoyl-CoA + H2O = 1,4-dihydroxy-2-naphthoate + CoA + H(+)
- MenA, 1,4-dihydroxy-2-naphthoate polyprenyltransferase (COG1575; EC 2.5.1.74): S6FBBBH3_RS01005 (WP_120175961.1, 315 aa)
  an all-trans-polyprenyl diphosphate + 1,4-dihydroxy-2-naphthoate + H(+) = a 2-demethylmenaquinol + CO2 + diphosphate
- Add, 6-amino-6-deoxyfutalosine deaminase (COG1816; EC 3.5.4.40): S6FBBBH3_RS09210 (WP_120177461.1, 366 aa)
  6-amino-6-deoxyfutalosine + H2O + H(+) = futalosine + NH4(+)
Not found in this genome: MenF (COG1169), MenD (COG1165), MenC (COG1441), MqnA (COG1427), MtnN (COG0775), MqnD (COG2107)

Pathway or system: Menaquinone biosynthesis.
